L-phenylalanine biosynthesis in Nonomuraea muscovyensis

Class: Amino-acid biosynthesis. Proteins placed by automatic annotation (unreviewed entries).

Sub-pathway: phenylpyruvate from prephenate
Step 1 of 1: prephenate dehydratase (EC 4.2.1.51). Genes: pheA (FHU36_002815, A0A7X0C257)
  prephenate + H(+) = 3-phenylpyruvate + CO2 + H2O [RHEA:21648]
